# C5-Branched dibasic acid metabolism - Mycobacterium vicinigordonae
KEGG pathway mgor00660
Organism: Mycobacterium vicinigordonae (Prokaryotes > Bacteria > Actinomycetota > Mycobacterium)
Genes are placed on KEGG's reference pathway by orthology. The organism may not use every step.
Class: Metabolism > Carbohydrate metabolism

Isoleucine biosynthesis, pyruvate => 2-oxobutanoate (module M00535, partly present)
Step 1: Pyruvate => (R)-2-Methylmalate. Reaction R07399. No gene is listed for this step.
Step 2: (R)-2-Methylmalate <=> 2-Methylmaleate. (R)-2-Methylmalate <=> 2-Methylmaleate + H2O (R03896, EC 4.2.1.35). Catalysed by 3-isopropylmalate/(R)-2-methylmalate dehydratase large subunit: leuC (H0P51_09470); 3-isopropylmalate/(R)-2-methylmalate dehydratase small subunit: leuD (H0P51_09475).
Step 3: 2-Methylmaleate <=> D-erythro-3-Methylmalate. 2-Methylmaleate + H2O <=> D-erythro-3-Methylmalate (R03898, EC 4.2.1.35). Catalysed by 3-isopropylmalate/(R)-2-methylmalate dehydratase large subunit: leuC; 3-isopropylmalate/(R)-2-methylmalate dehydratase small subunit: leuD.
Step 4: D-erythro-3-Methylmalate <=> 2-Oxobutanoate. 2-Oxobutanoate + CO2 + NADH + H+ <=> D-erythro-3-Methylmalate + NAD+ (R00994, EC 1.1.1.85). Catalysed by 3-isopropylmalate dehydrogenase: H0P51_09415.

Further reactions
* Pyruvate => (S)-2-Acetolactate. (S)-2-Acetolactate + CO2 <=> 2 Pyruvate (R00226, EC 2.2.1.6). Catalysed by acetolactate synthase I/II/III large subunit: H0P51_02780, H0P51_09385, H0P51_25445; acetolactate synthase I/III small subunit: ilvN (H0P51_09390).
* Itaconate <=> Itaconyl-CoA. ATP + Itaconate + CoA <=> ADP + Orthophosphate + Itaconyl-CoA (R02404, EC 6.2.1.5). Catalysed by succinyl-CoA synthetase alpha subunit: sucD (H0P51_23370); succinyl-CoA synthetase beta subunit: sucC (H0P51_23375).
